D-gluconate degradation in Xenopus tropicalis

Class: Carbohydrate acid metabolism. Proteins placed by automatic annotation (unreviewed entries).

Member: gluconokinase (EC 2.7.1.12). Genes: idnk (A0A8J1IZA1)
  D-gluconate + ATP = 6-phospho-D-gluconate + ADP + H(+) [RHEA:19433]
